Riboflavin biosynthesis in Zymomonas mobilis subsp. mobilis ATCC 10988

Class: Cofactor biosynthesis. Proteins placed by automatic annotation (unreviewed entries).

Sub-pathway: 2-hydroxy-3-oxobutyl phosphate from D-ribulose 5-phosphate
Step 1 of 1: 3,4-dihydroxy-2-butanone-4-phosphate synthase (EC 4.1.99.12). Genes: ribB (Zmob_1001, A0A0H3G6T7)
  D-ribulose 5-phosphate = (2S)-2-hydroxy-3-oxobutyl phosphate + formate + H(+) [RHEA:18457]

Sub-pathway: 5-amino-6-(D-ribitylamino)uracil from GTP
Step 1 of 4: GTP cyclohydrolase II (EC 3.5.4.25). Genes: ribA (Zmob_1441, A0A0H3G810)
  GTP + 4 H2O = 2,5-diamino-6-hydroxy-4-(5-phosphoribosylamino)-pyrimidine + formate + 2 phosphate + 3 H(+) [RHEA:23704]
Step 2 of 4: diaminohydroxyphosphoribosylaminopyrimidine deaminase (EC 3.5.4.26); 5-amino-6-(5-phosphoribosylamino)uracil reductase (EC 1.1.1.193). Genes: Zmob_1003 (A0A0H3G214)
  2,5-diamino-6-hydroxy-4-(5-phosphoribosylamino)-pyrimidine + H2O + H(+) = 5-amino-6-(5-phospho-D-ribosylamino)uracil + NH4(+) [RHEA:21868]
  5-amino-6-(5-phospho-D-ribitylamino)uracil + NADP(+) = 5-amino-6-(5-phospho-D-ribosylamino)uracil + NADPH + H(+) [RHEA:17845]

Sub-pathway: riboflavin from 2-hydroxy-3-oxobutyl phosphate and 5-amino-6-(D-ribitylamino)uracil
Step 1 of 2: 6,7-dimethyl-8-ribityllumazine synthase (EC 2.5.1.78). Genes: ribH (Zmob_1000, A0A0H3FYJ4)
  (2S)-2-hydroxy-3-oxobutyl phosphate + 5-amino-6-(D-ribitylamino)uracil = 6,7-dimethyl-8-(1-D-ribityl)lumazine + phosphate + 2 H2O + H(+) [RHEA:26152]
